Phosphatidylglycerol biosynthesis in Streptococcus pneumoniae D39

Class: Phospholipid metabolism. Proteins placed by automatic annotation (unreviewed entries).

Sub-pathway: phosphatidylglycerol from CDP-diacylglycerol
Step 1 of 2: CDP-diacylglycerol--glycerol-3-phosphate 1-phosphatidyltransferase (EC 2.7.8.5). Genes: pgsA (SPD_2049, A0A0H2ZR10)
  a CDP-1,2-diacyl-sn-glycerol + sn-glycerol 3-phosphate = a 1,2-diacyl-sn-glycero-3-phospho-(1'-sn-glycero-3'-phosphate) + CMP + H(+) [RHEA:12593]
